MapMan bin: RNA biosynthesis > RNA polymerase II-dependent transcription > transcription co-activation > MEDIATOR complex > tail module > component MED2/MED29/MED32
Species: Aquilegia oxysepala
Database: MapMan bin assignment (PLAZA 5.0)
Identifier: 15.3.4.4.3.1
Parent bin: RNA biosynthesis > RNA polymerase II-dependent transcription > transcription co-activation > MEDIATOR complex > tail module

Genes assigned to this bin (1):
- Aqoxy5G01670
